chitin degradation III (carnivorous plants)

Organism: Chromochloris zofingiensis
Source: CzofingiensisCyc enzyme list, placed on PMN pathways by enzyme name (computationally predicted pathway/genome database)

Steps:
1. chitin + H2O => 2 chitodextrin (EC 3.2.1.14; 3.2.1.14-RXN)
   enzyme: endochitinase, encoded by Cz09g28050

Genes (1): Cz09g28050

Identifier: PWY-6814
Pathway class: Chitin Degradation
Evidence in the reference record: computational

Summary (from the reference record of this pathway):
A few plants have specialized their physiology to consume and digest insects as a source of nutrients [PMID 20009546]. There are several species of such carnivorous plants, Nepenthes popularly known as the pitcher plant is one such plant. The pitchers are specialized morphological adaptations geared to trap, retain and digest insects [PMID 21135573]. The pitcher contains fluids rich in digestive enzymes and is highly acidic. Studies have shown that, when a prey is trapped, the pH in the picther fluid drops. This is considered a significant step for digestion and absorption of prey-derived nutrients. The lowering of pH or acidification is brought about by proton-pumps. In this study [PMID 11525511], three kinds of pumps were identified which are spatially distributed in the pitchers. Plasma-membrane (PM) H+-ATPase gene, NaPHA3, was considerably higher in the pitchers followed by the putative vacuolar H+-ATPase gene, NaVHA1, or the putative vacuolar H+-pyrophosphatase gene, NaV-HP1. Expression analysis showed that PM H+-ATPase gene, Na-PHA1, was seen in the head cells of digestive glands in the lower part of pitchers, where proton extrusion may occur [PMID 11525511]. Several other enzymes are reported in the pitcher fluids such as beta-D-xylosidase, beta-1,3-glucanase and chitinases. The exact sequence of biochemical digestion of prey is yet to be elucidated, here we have shown a metabolic cluster of reactions that have been characterized so far: a) proton pumps, and b) chitinases from pitchers of Nepenthes [PMID 18183948]. The chitinases are essential for the degradation of the hard chitin exteriors of the insect preys.
